1-deoxy-D-xylulose 5-phosphate biosynthesis in Roseateles puraquae

Class: Metabolic intermediate biosynthesis. Proteins placed by automatic annotation (unreviewed entries).

Sub-pathway: 1-deoxy-D-xylulose 5-phosphate from D-glyceraldehyde 3-phosphate and pyruvate
Step 1 of 1: 1-deoxy-D-xylulose-5-phosphate synthase (EC 2.2.1.7). Genes: dxs (CDO81_14690, A0A254N6R0)
  D-glyceraldehyde 3-phosphate + pyruvate + H(+) = 1-deoxy-D-xylulose 5-phosphate + CO2 [RHEA:12605]
